MapMan bin: Protein modification > glycosylation > N-linked glycosylation > complex N-glycan maturation > N-acetylglucosaminyltransferase (GnT-II)
Species: Olea europaea
Database: MapMan bin assignment (PLAZA 5.0)
Identifier: 18.1.1.6.6
Parent bin: Protein modification > glycosylation > N-linked glycosylation > complex N-glycan maturation

Genes assigned to this bin (1):
- Oeu064356.1
